Organism: Brachypodium distachyon
Source: BrachyCyc Gramene table (computationally predicted pathway/genome database)

Reaction steps:
1. all-trans-nonaprenyl diphosphate + 4-hydroxybenzoate => 3-nonaprenyl-4-hydroxybenzoate + diphosphate (EC 2.5.1.39)
   enzyme: prenyltransferase activity, encoded by BRADI3G60400
2. 3-nonaprenyl-4-hydroxybenzoate + dioxygen + NADPH + H+ => 3,4-dihydroxy-5-all-trans-nonaprenylbenzoate + H2O + NADP+ (EC 1.14.13)
   no enzyme is linked to this step in the database
3. S-adenosyl-L-methionine + 3,4-dihydroxy-5-all-trans-nonaprenylbenzoate => H+ + 3-methoxy-4-hydroxy-5-all-trans-nonaprenylbenzoate + S-adenosyl-L-homocysteine (EC 2.1.1.114)
   enzyme: 2-polyprenyl-6-methoxy-1,4-benzoquinone methyltransferase activity, encoded by BRADI1G49240
4. H+ + 3-methoxy-4-hydroxy-5-all-trans-nonaprenylbenzoate => 2-methoxy-6-(all-trans-nonaprenyl)phenol + CO2 (EC 4.1.1)
   no enzyme is linked to this step in the database
5. 2-methoxy-6-(all-trans-nonaprenyl)phenol + dioxygen + a reduced two electron carrier => 2-methoxy-6-all trans-nonaprenyl-1,4-benzoquinol + H2O + an oxidized electron carrier (EC 1.14.18)
   no enzyme is linked to this step in the database
6. S-adenosyl-L-methionine + 2-methoxy-6-all trans-nonaprenyl-1,4-benzoquinol => H+ + 6-methoxy-3-methyl-2-all-trans-nonaprenyl-1,4-benzoquinol + S-adenosyl-L-homocysteine (EC 2.1.1.201)
   no enzyme is linked to this step in the database
7. 6-methoxy-3-methyl-2-all-trans-nonaprenyl-1,4-benzoquinol + dioxygen + a reduced two electron carrier => 3-demethylubiquinol-9 + H2O + an oxidized electron carrier (EC 1.14.99)
   no enzyme is linked to this step in the database
8. S-adenosyl-L-methionine + 3-demethylubiquinol-9 => H+ + ubiquinol-9 + S-adenosyl-L-homocysteine (EC 2.1.1.64)
   enzyme: 2-polyprenyl-6-methoxy-1,4-benzoquinone methyltransferase activity, encoded by BRADI1G49240

Genes (2): BRADI3G60400, BRADI1G49240

This is the pathway ubiquinone-9 biosynthesis (eukaryotic)

Identifier: PWY-5871
Synonyms: Q9 biosynthesis; ubiquinone-9 biosynthesis (eukaryotic)
Pathway class: Ubiquinol Biosynthesis
Evidence in the reference record: experimental
References: PMID 4338233, 4378394, 15784989, 12437513

Summary (from the reference record of this pathway):
General Information: In plants, the major prenylquinones are plastoquinone and ubiquinone. Although both prenylquinones share the structural feature of the trans-polyprenyl tail attached to a benzoquinone skeleton, their subcellular localization and biochemical roles are distinct. Ubiquinone exists in the inner membrane of the mitochondrion, and transfers electrons from the NADH dehydrogenase complex to the cytochrome b-c1 complex in the respiratory chain reaction (see aerobic respiration I (cytochrome c)). In addition to their function in electron transfer, both plasto- and ubiquinone, in reduced form, are involved in antioxidant activity [PMID 2352956, 7503545]. Although ubiquinone-9 is known to be synthesized in Arabidopsis very little is known concerning the different biosynthetic steps involved. The pathway presented here is based on a eukaryotic ubiquinone-9 biosynthesis pathway that has been studied in other organisms. General Background Ubiquinone (also known as coenzyme Q) is an isoprenoid quinone that functions as an electron carrier in membranes. In eukaryotes ubiquinone is found mostly within the inner mitochondrial membrane, where it functions in respiratory electron transport, transferring two electrons from either complex I (NADH dehydrogenase) or complex II (succinate-ubiquinone reductase) to complex III (bc1 complex). The quinone nucleus of ubiquinone is derived directly from 4-hydroxybenzoate, while the isoprenoid subunits of the polyisoprenoid tail are synthesized via the methylerythritol phosphate pathway I, which feeds isoprene units into the Polyprenyl Biosynthesis pathways. The number of isoprenoid subunits in the ubiquinone side chain vary in different species. For example, Saccharomyces cerevisiae S288c has 6 such subunits, Escherichia coli K12 has 8, rat and mouse have 9, and Homo sapiens has 10. The ubiquinones are often named according to the number of carbons in the side chain (e.g. ubi-30) or the number of isoprenoid subunits (e.g. Q-10). Following addition of the polyprenyl tail, the product (4-hydroxy-3-polyprenylbenzoate), is processed in three steps, namely decarboxylation, oxidation, and methylation. The prokaryotic and eukaryotic pathways differ in the order of these steps: in eukaryotes the compound is oxidized and methylated prior to decarboxylation; in prokaryotes the compound is first decarboxylated, followed by oxidation and methylation. The ubiquinone biosynthesis pathway has been elucidated primarily by the use of mutant strains that accumulate pathway intermediates; some of the enzymes in this pathway have not been biochemically characterized. About This Pathway ubiquinone-9 (Q-9) has been reported in different types of eukaryotic organisms. It is the only quinone found in many animals, including the common mammals mouse (Mus musculus) and rat (Rattus norvegicus), the fish Sander vitreus (walleye), the worm Caenorhabditis elegans [PMID 17482885], and certain insects, such as the house fly (Musca domestica) and the cabbage white butterfly Pieris rapae [PMID 13673033]. Q-9 is also synthesized by several fungal species. It has been found in the Basidiomycota species Puccinia coronata avenae f. sp. avenae, Pucciniastrum boehmeriae and Melampsora epitea, and the Ascomycota species Cyberlindnera jadinii [PMID 13673033] and Yarrowia lipolytica [PMID 3983092]. A recent study of the distribution of quinones in fungi belonging to the Eurotiales, Onygenales, and related genera, found that organisms belonging to the genus Thermoascus and Ascosphaera, as well as members of the Arthrodermataceae family, contain Q-9 [PMID 10768477]. In addition, Q-9 is found in plants, including Arabidopsis thaliana [PMID 12437513, 15784989] and in algae, including at least green algae (Cladophora) and brown algae [PMID 13673033]. For discussion of prokaryotic ubiquinone-9 biosynthesis, see the corresponding ubiquinone-9 biosynthesis (prokaryotic) pathway in MetaCyc.
